Pathway: Pentose phosphate pathway - Rodentibacter haemolyticus
KEGG pathway rhae00030
Organism: Rodentibacter haemolyticus (Prokaryotes > Bacteria > other Gammaproteobacteria > Rodentibacter)
Projected from a reference pathway through KEGG orthologs, so not all of it need apply to this organism.
Only part of this genome's gene assignments is listed here.
Class: Metabolism > Carbohydrate metabolism

Pentose phosphate pathway (Pentose phosphate cycle) (module M00004, complete in this genome)
(1) beta-D-Glucose 6-phosphate => D-Glucono-1,5-lactone 6-phosphate. beta-D-Glucose 6-phosphate + NADP+ <=> D-Glucono-1,5-lactone 6-phosphate + NADPH + H+ (R02736, EC 1.1.1.363, 1.1.1.49). Catalysed by glucose-6-phosphate 1-dehydrogenase: IHV77_06755. Alternatively: beta-D-Glucose 6-phosphate + NAD+ <=> D-Glucono-1,5-lactone 6-phosphate + NADH + H+ (R10907, EC 1.1.1.363). Catalysed by glucose-6-phosphate 1-dehydrogenase: IHV77_06755.
(2) D-Glucono-1,5-lactone 6-phosphate => 6-Phospho-D-gluconate. D-Glucono-1,5-lactone 6-phosphate + H2O <=> 6-Phospho-D-gluconate (R02035, EC 3.1.1.31). Catalysed by 6-phosphogluconolactonase: pgl (IHV77_06760).
(3) 6-Phospho-D-gluconate => D-Ribulose 5-phosphate. 6-Phospho-D-gluconate + NADP+ <=> D-Ribulose 5-phosphate + CO2 + NADPH + H+ (R01528, EC 1.1.1.44). Catalysed by 6-phosphogluconate dehydrogenase: gnd (IHV77_06775). Alternatively: 6-Phospho-D-gluconate + NAD+ <=> D-Ribulose 5-phosphate + CO2 + NADH + H+ (R10221, EC 1.1.1.343). Catalysed by 6-phosphogluconate dehydrogenase: gnd.
(4) D-Ribulose 5-phosphate <=> D-Xylulose 5-phosphate (R01529, EC 5.1.3.1). Catalysed by ribulose-phosphate 3-epimerase: rpe (IHV77_06790).
(5) From the product of step 3: D-Ribulose 5-phosphate <=> D-Ribose 5-phosphate. D-Ribose 5-phosphate <=> D-Ribulose 5-phosphate (R01056, EC 5.3.1.6). Catalysed by ribose 5-phosphate isomerase A: rpiA (IHV77_06815).
(6) D-Ribose 5-phosphate + D-Xylulose 5-phosphate <=> Sedoheptulose 7-phosphate + D-Glyceraldehyde 3-phosphate. Sedoheptulose 7-phosphate + D-Glyceraldehyde 3-phosphate <=> D-Ribose 5-phosphate + D-Xylulose 5-phosphate (R01641, EC 2.2.1.1). Catalysed by transketolase: tkt (IHV77_08495).
(7) Sedoheptulose 7-phosphate + D-Glyceraldehyde 3-phosphate <=> D-Erythrose 4-phosphate + D-Fructose 6-phosphate (R08575, EC 2.2.1.2). Catalysed by transaldolase: tal (IHV77_07000).
(8) D-Erythrose 4-phosphate + D-Xylulose 5-phosphate <=> D-Fructose 6-phosphate + D-Glyceraldehyde 3-phosphate. D-Fructose 6-phosphate + D-Glyceraldehyde 3-phosphate <=> D-Erythrose 4-phosphate + D-Xylulose 5-phosphate (R01067, EC 2.2.1.1). Catalysed by transketolase: tkt.
(9) D-Fructose 6-phosphate <=> alpha-D-Glucose 6-phosphate. alpha-D-Glucose 6-phosphate <=> D-Fructose 6-phosphate (R13199, EC 5.3.1.9). Catalysed by glucose-6-phosphate isomerase: pgi (IHV77_00960).
(10) alpha-D-Glucose 6-phosphate <=> beta-D-Glucose 6-phosphate (R02739, EC 5.3.1.9). Catalysed by glucose-6-phosphate isomerase: pgi.

Formaldehyde assimilation, ribulose monophosphate pathway (module M00345, partly present)
(1) D-Ribulose 5-phosphate + Formaldehyde <=> D-arabino-Hex-3-ulose 6-phosphate. Reaction R05338.
(2) D-arabino-Hex-3-ulose 6-phosphate <=> D-Fructose 6-phosphate. Reaction R05339.
(3) D-Fructose 6-phosphate => D-Fructose 1,6-bisphosphate. ATP + D-Fructose 6-phosphate <=> ADP + D-Fructose 1,6-bisphosphate (R00756, EC 2.7.1.11). Catalysed by 6-phosphofructokinase 1: pfkA (IHV77_07750).
(4) D-Fructose 1,6-bisphosphate <=> D-Glyceraldehyde 3-phosphate. D-Fructose 1,6-bisphosphate <=> Glycerone phosphate + D-Glyceraldehyde 3-phosphate (R01068, EC 4.1.2.13). Catalysed by fructose-bisphosphate aldolase, class II: fbaA (IHV77_08600).

Further reactions
  2-Dehydro-3-deoxy-6-phospho-D-gluconate <=> D-Glyceraldehyde 3-phosphate + Pyruvate (R05605, EC 4.1.2.14). Catalysed by 2-dehydro-3-deoxyphosphogluconate aldolase / (4S)-4-hydroxy-2-oxoglutarate aldolase: IHV77_05765.
  D-Ribose 5-phosphate <=> 5-Phospho-alpha-D-ribose 1-diphosphate. ATP + D-Ribose 5-phosphate <=> AMP + 5-Phospho-alpha-D-ribose 1-diphosphate (R01049, EC 2.7.6.1). Catalysed by ribose-phosphate pyrophosphokinase: IHV77_00835.
  2-Dehydro-3-deoxy-D-gluconate => 2-Dehydro-3-deoxy-6-phospho-D-gluconate. ATP + 2-Dehydro-3-deoxy-D-gluconate <=> ADP + 2-Dehydro-3-deoxy-6-phospho-D-gluconate (R01541, EC 2.7.1.45). Catalysed by 2-dehydro-3-deoxygluconokinase: IHV77_05775.
  D-Fructose 1,6-bisphosphate => D-Fructose 6-phosphate. D-Fructose 1,6-bisphosphate + H2O <=> D-Fructose 6-phosphate + Orthophosphate (R00762, EC 3.1.3.11). Catalysed by fructose-1,6-bisphosphatase II: glpX (IHV77_06270); fructose-1,6-bisphosphatase I: fbp (IHV77_10825).
  alpha-D-Glucose 6-phosphate <=> beta-D-Fructose 6-phosphate (R02740, EC 5.3.1.9). Catalysed by glucose-6-phosphate isomerase: pgi.
  D-Gluconic acid => 6-Phospho-D-gluconate. ATP + D-Gluconic acid <=> ADP + 6-Phospho-D-gluconate (R01737, EC 2.7.1.12). Catalysed by gluconokinase: IHV77_01915.
  D-Ribose <=> D-Ribose 5-phosphate. ATP + D-Ribose <=> ADP + D-Ribose 5-phosphate (R01051, EC 2.7.1.15). Catalysed by ribokinase: rbsK (IHV77_04565), rbsK (IHV77_06415).
  2-Deoxy-D-ribose 5-phosphate <=> D-Glyceraldehyde 3-phosphate. 2-Deoxy-D-ribose 5-phosphate <=> D-Glyceraldehyde 3-phosphate + Acetaldehyde (R01066, EC 4.1.2.4). Catalysed by deoxyribose-phosphate aldolase: IHV77_04560, IHV77_06140.
  Deoxyribose <=> 2-Deoxy-D-ribose 5-phosphate. 2-Deoxy-D-ribose 5-phosphate + ADP <=> Deoxyribose + ATP (R02750, EC 2.7.1.15, 2.7.1.229). Catalysed by ribokinase: rbsK.

Modules complete in this genome
  Pentose phosphate pathway (Pentose phosphate cycle) (M00004)
  PRPP biosynthesis, ribose-5P => PRPP (M00005)
  Pentose phosphate pathway, oxidative phase, glucose-6P => ribulose-5P (M00006)
  Pentose phosphate pathway, non-oxidative phase, fructose-6P => ribose-5P (M00007)
